# Protein homeostasis > ubiquitin-proteasome system > ubiquitin-fold protein deconjugation > ubiquitin deconjugation > OTU deubiquitinase activities > deubiquitinase (OTU6-12)

Organism: Chlamydomonas reinhardtii
Source: MapMan bin assignment (PLAZA 5.0)

Genes assigned to this bin (3):
- CHLRE_05g246050v5 (uncharacterized protein)
- CHLRE_09g392250v5 (uncharacterized protein)
- CHLRE_12g541100v5 (uncharacterized protein)

Identifier: 19.2.3.1.2.5
Parent bin: Protein homeostasis > ubiquitin-proteasome system > ubiquitin-fold protein deconjugation > ubiquitin deconjugation > OTU deubiquitinase activities
